Fatty acid elongation - Liolophura japonica (common chiton)
KEGG pathway ljp00062
Organism: Liolophura japonica (common chiton) (Eukaryotes > Animals > other Protostomes > Mollusks)
Derived from the reference map by orthology, which does not show that the pathway is active here.
Only part of this genome's gene assignments is listed here.
Class: Metabolism > Lipid metabolism

## Fatty acid elongation in mitochondria (module M00085, complete in this genome)
1) Acyl-CoA + Acetyl-CoA => 3-Oxoacyl-CoA. Acyl-CoA + Acetyl-CoA <=> CoA + 3-Oxoacyl-CoA (R00391, EC 2.3.1.16). Catalysed by acetyl-CoA acyltransferase 2: 135466545; acetyl-CoA acyltransferase: 135470025.
2) 3-Oxoacyl-CoA <=> (3S)-3-Hydroxyacyl-CoA. (3S)-3-Hydroxyacyl-CoA + NAD+ <=> 3-Oxoacyl-CoA + NADH + H+ (R01778, EC 1.1.1.211, 1.1.1.35). Catalysed by 3-hydroxyacyl-CoA dehydrogenase: 135461306; enoyl-CoA hydratase / long-chain 3-hydroxyacyl-CoA dehydrogenase: 135481232.
3) (3S)-3-Hydroxyacyl-CoA <=> trans-2,3-Dehydroacyl-CoA. (3S)-3-Hydroxyacyl-CoA <=> trans-2,3-Dehydroacyl-CoA + H2O (R02685, EC 4.2.1.17). Catalysed by enoyl-CoA hydratase: 135466780; enoyl-CoA hydratase / long-chain 3-hydroxyacyl-CoA dehydrogenase: 135481232.
4) trans-2,3-Dehydroacyl-CoA => Acyl-CoA. Acyl-CoA + NADP+ <=> trans-2,3-Dehydroacyl-CoA + NADPH + H+ (R07162, EC 1.3.1.38). Catalysed by mitochondrial enoyl-[acyl-carrier protein] reductase / trans-2-enoyl-CoA reductase: 135461351.
5) From the substrate of step 1: Butanoyl-CoA + Acetyl-CoA => 3-Oxohexanoyl-CoA. Acetyl-CoA + Butanoyl-CoA <=> CoA + 3-Oxohexanoyl-CoA (R01177, EC 2.3.1.16). Catalysed by acetyl-CoA acyltransferase 2: 135466545; acetyl-CoA acyltransferase: 135470025.
6) 3-Oxohexanoyl-CoA <=> (S)-Hydroxyhexanoyl-CoA. (S)-Hydroxyhexanoyl-CoA + NAD+ <=> 3-Oxohexanoyl-CoA + NADH + H+ (R04748, EC 1.1.1.211, 1.1.1.35). Catalysed by 3-hydroxyacyl-CoA dehydrogenase: 135461306; enoyl-CoA hydratase / long-chain 3-hydroxyacyl-CoA dehydrogenase: 135481232.
7) (S)-Hydroxyhexanoyl-CoA <=> trans-Hex-2-enoyl-CoA. (S)-Hydroxyhexanoyl-CoA <=> trans-Hex-2-enoyl-CoA + H2O (R04749, EC 4.2.1.17). Catalysed by enoyl-CoA hydratase: 135466780; enoyl-CoA hydratase / long-chain 3-hydroxyacyl-CoA dehydrogenase: 135481232.
8) trans-Hex-2-enoyl-CoA => Hexanoyl-CoA. trans-Hex-2-enoyl-CoA + NADPH + H+ <=> Hexanoyl-CoA + NADP+ (R06985, EC 1.3.1.38). Catalysed by mitochondrial enoyl-[acyl-carrier protein] reductase / trans-2-enoyl-CoA reductase: 135461351.
9) Hexanoyl-CoA + Acetyl-CoA => 3-Oxooctanoyl-CoA. Hexanoyl-CoA + Acetyl-CoA <=> CoA + 3-Oxooctanoyl-CoA (R04747, EC 2.3.1.16). Catalysed by acetyl-CoA acyltransferase 2: 135466545; acetyl-CoA acyltransferase: 135470025.
10) 3-Oxooctanoyl-CoA <=> (S)-3-Hydroxyoctanoyl-CoA. (S)-3-Hydroxyoctanoyl-CoA + NAD+ <=> 3-Oxooctanoyl-CoA + NADH + H+ (R04745, EC 1.1.1.211, 1.1.1.35). Catalysed by 3-hydroxyacyl-CoA dehydrogenase: 135461306; enoyl-CoA hydratase / long-chain 3-hydroxyacyl-CoA dehydrogenase: 135481232.
11) (S)-3-Hydroxyoctanoyl-CoA <=> trans-Oct-2-enoyl-CoA. (S)-3-Hydroxyoctanoyl-CoA <=> trans-Oct-2-enoyl-CoA + H2O (R04746, EC 4.2.1.17). Catalysed by enoyl-CoA hydratase: 135466780; enoyl-CoA hydratase / long-chain 3-hydroxyacyl-CoA dehydrogenase: 135481232.
12) trans-Oct-2-enoyl-CoA => Octanoyl-CoA. Octanoyl-CoA + NADP+ <=> trans-Oct-2-enoyl-CoA + NADPH + H+ (R03776, EC 1.3.1.38). Catalysed by mitochondrial enoyl-[acyl-carrier protein] reductase / trans-2-enoyl-CoA reductase: 135461351.
13) Octanoyl-CoA + Acetyl-CoA => 3-Oxodecanoyl-CoA. Octanoyl-CoA + Acetyl-CoA <=> CoA + 3-Oxodecanoyl-CoA (R03778, EC 2.3.1.16). Catalysed by acetyl-CoA acyltransferase 2: 135466545; acetyl-CoA acyltransferase: 135470025.
14) 3-Oxodecanoyl-CoA <=> (S)-Hydroxydecanoyl-CoA. (S)-Hydroxydecanoyl-CoA + NAD+ <=> 3-Oxodecanoyl-CoA + NADH + H+ (R04743, EC 1.1.1.211, 1.1.1.35). Catalysed by 3-hydroxyacyl-CoA dehydrogenase: 135461306; enoyl-CoA hydratase / long-chain 3-hydroxyacyl-CoA dehydrogenase: 135481232.
15) (S)-Hydroxydecanoyl-CoA <=> trans-Dec-2-enoyl-CoA. (S)-Hydroxydecanoyl-CoA <=> trans-Dec-2-enoyl-CoA + H2O (R04744, EC 4.2.1.17). Catalysed by enoyl-CoA hydratase: 135466780; enoyl-CoA hydratase / long-chain 3-hydroxyacyl-CoA dehydrogenase: 135481232.
16) trans-Dec-2-enoyl-CoA => Decanoyl-CoA. Decanoyl-CoA + NADP+ <=> trans-Dec-2-enoyl-CoA + NADPH + H+ (R04753, EC 1.3.1.38). Catalysed by mitochondrial enoyl-[acyl-carrier protein] reductase / trans-2-enoyl-CoA reductase: 135461351.
17) Decanoyl-CoA + Acetyl-CoA => 3-Oxododecanoyl-CoA. Decanoyl-CoA + Acetyl-CoA <=> CoA + 3-Oxododecanoyl-CoA (R04742, EC 2.3.1.16). Catalysed by acetyl-CoA acyltransferase 2: 135466545; acetyl-CoA acyltransferase: 135470025.
18) 3-Oxododecanoyl-CoA <=> (S)-3-Hydroxydodecanoyl-CoA. (S)-3-Hydroxydodecanoyl-CoA + NAD+ <=> 3-Oxododecanoyl-CoA + NADH + H+ (R04741, EC 1.1.1.211, 1.1.1.35). Catalysed by 3-hydroxyacyl-CoA dehydrogenase: 135461306; enoyl-CoA hydratase / long-chain 3-hydroxyacyl-CoA dehydrogenase: 135481232.
19) (S)-3-Hydroxydodecanoyl-CoA <=> 2-trans-Dodecenoyl-CoA. (S)-3-Hydroxydodecanoyl-CoA <=> 2-trans-Dodecenoyl-CoA + H2O (R04170, EC 4.2.1.17). Catalysed by enoyl-CoA hydratase: 135466780; enoyl-CoA hydratase / long-chain 3-hydroxyacyl-CoA dehydrogenase: 135481232.
20) 2-trans-Dodecenoyl-CoA => Lauroyl-CoA. Lauroyl-CoA + NADP+ <=> 2-trans-Dodecenoyl-CoA + NADPH + H+ (R03856, EC 1.3.1.38). Catalysed by mitochondrial enoyl-[acyl-carrier protein] reductase / trans-2-enoyl-CoA reductase: 135461351.
21) Lauroyl-CoA + Acetyl-CoA => 3-Oxotetradecanoyl-CoA. Lauroyl-CoA + Acetyl-CoA <=> CoA + 3-Oxotetradecanoyl-CoA (R03858, EC 2.3.1.16). Catalysed by acetyl-CoA acyltransferase 2: 135466545; acetyl-CoA acyltransferase: 135470025.
22) 3-Oxotetradecanoyl-CoA <=> (S)-3-Hydroxytetradecanoyl-CoA. (S)-3-Hydroxytetradecanoyl-CoA + NAD+ <=> 3-Oxotetradecanoyl-CoA + NADH (R04739, EC 1.1.1.211, 1.1.1.35). Catalysed by 3-hydroxyacyl-CoA dehydrogenase: 135461306; enoyl-CoA hydratase / long-chain 3-hydroxyacyl-CoA dehydrogenase: 135481232.
23) (S)-3-Hydroxytetradecanoyl-CoA <=> trans-Tetradec-2-enoyl-CoA. (S)-3-Hydroxytetradecanoyl-CoA <=> trans-Tetradec-2-enoyl-CoA + H2O (R04740, EC 4.2.1.17). Catalysed by enoyl-CoA hydratase: 135466780; enoyl-CoA hydratase / long-chain 3-hydroxyacyl-CoA dehydrogenase: 135481232.
24) trans-Tetradec-2-enoyl-CoA => Tetradecanoyl-CoA. Tetradecanoyl-CoA + NADP+ <=> trans-Tetradec-2-enoyl-CoA + NADPH + H+ (R03989, EC 1.3.1.38). Catalysed by mitochondrial enoyl-[acyl-carrier protein] reductase / trans-2-enoyl-CoA reductase: 135461351.
25) Tetradecanoyl-CoA + Acetyl-CoA => 3-Oxopalmitoyl-CoA. Tetradecanoyl-CoA + Acetyl-CoA <=> CoA + 3-Oxopalmitoyl-CoA (R03991, EC 2.3.1.16). Catalysed by acetyl-CoA acyltransferase 2: 135466545; acetyl-CoA acyltransferase: 135470025.
26) 3-Oxopalmitoyl-CoA <=> (S)-3-Hydroxyhexadecanoyl-CoA. (S)-3-Hydroxyhexadecanoyl-CoA + NAD+ <=> 3-Oxopalmitoyl-CoA + NADH + H+ (R04737, EC 1.1.1.211, 1.1.1.35). Catalysed by 3-hydroxyacyl-CoA dehydrogenase: 135461306; enoyl-CoA hydratase / long-chain 3-hydroxyacyl-CoA dehydrogenase: 135481232.
27) (S)-3-Hydroxyhexadecanoyl-CoA <=> trans-Hexadec-2-enoyl-CoA. (S)-3-Hydroxyhexadecanoyl-CoA <=> trans-Hexadec-2-enoyl-CoA + H2O (R04738, EC 4.2.1.17). Catalysed by enoyl-CoA hydratase: 135466780; enoyl-CoA hydratase / long-chain 3-hydroxyacyl-CoA dehydrogenase: 135481232.
28) trans-Hexadec-2-enoyl-CoA => Palmitoyl-CoA. Palmitoyl-CoA + NADP+ <=> trans-Hexadec-2-enoyl-CoA + NADPH + H+ (R01278, EC 1.3.1.38). Catalysed by mitochondrial enoyl-[acyl-carrier protein] reductase / trans-2-enoyl-CoA reductase: 135461351.

## Further reactions
  Malonyl-CoA + Very-long-chain acyl-CoA => Very-long-chain 3-oxoacyl-CoA. Very-long-chain acyl-CoA + Malonyl-CoA <=> Very-long-chain 3-oxoacyl-CoA + CO2 + CoA (R10825, EC 2.3.1.199). Catalysed by elongation of very long chain fatty acids protein 5: 135470706, 135475546; elongation of very long chain fatty acids protein 4: 135471140; elongation of very long chain fatty acids protein 7: 135471545.
  Very-long-chain 3-oxoacyl-CoA => Very-long-chain (3R)-3-hydroxyacyl-CoA. Very-long-chain (3R)-3-hydroxyacyl-CoA + NADP+ <=> Very-long-chain 3-oxoacyl-CoA + NADPH + H+ (R10826, EC 1.1.1.330). Catalysed by 17beta-estradiol 17-dehydrogenase / very-long-chain 3-oxoacyl-CoA reductase: 135468395.
  Very-long-chain trans-2,3-dehydroacyl-CoA => Long-chain acyl-CoA. Very-long-chain acyl-CoA + NADP+ <=> Very-long-chain trans-2,3-dehydroacyl-CoA + NADPH + H+ (R10828, EC 1.3.1.93). Catalysed by very-long-chain enoyl-CoA reductase: 135470570.

## Modules complete in this genome
  Fatty acid elongation in mitochondria (M00085)
